[NiFe] hydrogenase maturation in Ammonifex degensii KC4

Class: Protein modification. Proteins placed by automatic annotation (unreviewed entries).

Member. Genes: Adeg_2009 (C9R9V8)
  C-terminal L-cysteinyl-[HypE protein] + carbamoyl phosphate + ATP + H2O = C-terminal S-carboxamide-L-cysteinyl-[HypE protein] + AMP + phosphate + diphosphate + H(+) [RHEA:55636]
